valencene and 7-epi-α-selinene biosynthesis

Organism: Solanum lycopersicum
Source: TomatoCyc table of 20230103 (computationally predicted pathway/genome database)

Identifier: PWY-6291
Synonyms: valencene and 7-epi-α-selinene biosynthesis
Pathway class: Aroma Compound Biosynthesis; Sesquiterpenoid Biosynthesis
Linked pathways: (2E,6E)-farnesyl diphosphate -> trans, trans-farnesyl diphosphate biosynthesis
Expected taxonomic range: cellular organisms
Expected taxonomic range: cellular organisms
References: PMID 15464152, 19359488

Summary (from the reference record of this pathway):
Citrus-based cosmetic products occupy an important place in fragrance related industrial products. One of the main flavor contributing agents is a sesquiterpene called Valencene and it is easily isolated from valencia organes. It is present in a number of plant species.The biosynthesis of this sesquiterpene is facilitated by occurance of the valencene synthase [PMID 15464152]. Valencene has been isolated from fungi also. In grapes anthers have been found to be the floral structures that produce high amounts of sesquiterpens, indicative of their role for pollination via the volatiles of floral scent [PMID 19359488]. This happens during teh prebloom period differeing significantly from flower scent volatiles that are produced during bloom and mainly attributed to other floral parts such as petals, the localization of the TPS and its products in the pollen is a new way of studying the biology of scent formation and its use in the natural biology of pollinator attractant.

Reactions in order:
1. (2E,6E)-farnesyl diphosphate => valencene + diphosphate (EC 4.2.3.73; RXN-8608)
   enzyme: valencene synthase, encoded by Solyc08g079280.3, Solyc08g079285.2, Solyc08g079300.3, Solyc08g079310.5, Solyc08g079315.1, Solyc08g079330.2, Solyc08g079350.3, Solyc08g079370.2, Solyc08g083410.1, Solyc08g083500.2, Solyc08g083510.3, Solyc08g083520.2, Solyc08g161690.1
2. (2E,6E)-farnesyl diphosphate => 7-epi-α-selinene + diphosphate (EC 4.2.3.86; RXN-8609)
   no enzyme is linked to this step in the database

Genes (13): CYP706C2, Solyc08g079285, Solyc08g079300, Solyc08g079310, Solyc08g079315, Solyc08g079330, Solyc08g079350, Solyc08g079370, Solyc08g083410, Solyc08g083500, Solyc08g083510, Solyc08g083520, Solyc08g161690
